N-glycan degradation in Athelia psychrophila

Class: Glycan metabolism. Proteins placed by automatic annotation (unreviewed entries).

Other members. Genes: FIBSPDRAFT_800452 (A0A166A3N2), FIBSPDRAFT_834614 (A0A166CPC4), FIBSPDRAFT_834620 (A0A166CPE5), FIBSPDRAFT_1046631 (A0A166GDW8), FIBSPDRAFT_920518 (A0A166GR82), FIBSPDRAFT_931686 (A0A166K391), FIBSPDRAFT_809273 (A0A166WXD6), FIBSPDRAFT_405134 (A0A167UWN0)
